PlantCoreMetabolism v2.0.0 (sshameer/Vallarino_et_al_2021): C4photosyntheticcarbonassimilationcycle
Organism: Solanum lycopersicum
5 reactions and 13 genes.

1. MALIC-NADP-RXN:Malate dehydrogenase (oxaloacetate decarboxylating) (NADP+) (MALIC_NADP_RXN_p), EC 1.1.1.40
   L-Malate + NADP → CARBON-DIOXIDE + NADPH + Pyruvate  (plastid)
   Genes: ME1 or ME2 or LOC101249193 or LOC101258131 or LOC101255777

2. PYRUVATEORTHOPHOSPHATE-DIKINASE-RXN:Pyruvate,phosphate dikinase (PYRUVATEORTHOPHOSPHATE_DIKINASE_RXN_p), EC 2.7.9.1
   Pyruvate + 0.9 ATP + 0.1 aATP + Pi → PHOSPHO-ENOL-PYRUVATE + 0.55 PPi + AMP + 1.55 H+ + 0.45 bPPI  (plastid)
   Genes: LOC101267346

3. MALIC-NADP-RXN:Malate dehydrogenase (oxaloacetate decarboxylating) (NADP+) (MALIC_NADP_RXN_c), EC 1.1.1.40
   L-Malate + NADP → CARBON-DIOXIDE + Pyruvate + NADPH  (cytoplasm)
   Genes: ME1 or ME2 or LOC101249193 or LOC101258131 or LOC101255777

4. PYRUVATEORTHOPHOSPHATE-DIKINASE-RXN:Pyruvate,phosphate dikinase (PYRUVATEORTHOPHOSPHATE_DIKINASE_RXN_c), EC 2.7.9.1
   Pyruvate + 0.35 aATP + 0.3 aPi + 0.65 ATP + 0.7 Pi → 1.3 H+ + 0.35 aPPI + 0.65 PPi + PHOSPHO-ENOL-PYRUVATE + AMP  (cytoplasm)
   Genes: LOC101267346

5. PEPCARBOX-RXN:Phosphoenolpyruvate carboxylase (PEPCARBOX_RXN_c), EC 4.1.1.31
   0.3 H+ + PHOSPHO-ENOL-PYRUVATE + H2CO3 → OXALACETIC_ACID + 0.7 Pi + 0.3 aPi  (cytoplasm)
   Genes: PEPC2 or ppc2 or PEPC1 or ppc1 or PEPC4 or Solyc09g015495_._1 or Solyc09g015490_._3

Genes: LOC101267346, ME1, ME2, LOC101249193, LOC101258131, LOC101255777, PEPC2, ppc2, PEPC1, ppc1, PEPC4, Solyc09g015495_._1, Solyc09g015490_._3